Organism: Petunia axillaris
Source: MapMan bin assignment (PLAZA 5.0)

Genes assigned to this bin (2):
- Peaxi162Scf00027g00235
- Peaxi162Scf01241g00012

MapMan bin: Vesicle trafficking > post-Golgi trafficking > target membrane fusion > regulation > regulatory ATPase (NSF/SEC18)
Identifier: 22.3.5.2.4
Parent bin: Vesicle trafficking > post-Golgi trafficking > target membrane fusion > regulation
